NAD(+) biosynthesis in Salmonella enterica subsp. enterica serovar Typhi

Class: Cofactor biosynthesis. Proteins placed by automatic annotation (unreviewed entries).

Sub-pathway: iminoaspartate from L-aspartate (oxidase route)
Step 1 of 1: L-aspartate oxidase (EC 1.4.3.16). Genes: STY2834 (A1DYN5)
  L-aspartate + O2 = iminosuccinate + H2O2 [RHEA:25876]

Not placed at a step:
Other members. Genes: nadC (t0151, Q8Z9F6)
